One subsystem of Corynebacterium-Pseudopelargi (paromita98/RECONSTRUCTION-OF-GENOME-SCALE-METABOLIC-MODEL), a genome-scale metabolic model of Corynebacterium pseudopelargi: 4 reactions and 1 gene.

- H+ + NADH + (5beta,7alpha,12alpha)-7,12-dihydroxy-3-oxocholan-24-oate <-> NAD + (3beta,5beta,7alpha,12alpha)-3,7,12-trihydroxycholan-24-oate in the cytosol. 3beta-hydroxysteroid dehydrogenase (EC 1.1.1.391), encoded by NZ_CP033898_1_1696343_1695543.
- NAD + Isolithocholate <-> H+ + NADH + 3-Oxo-5beta-cholanate in the cytosol. 3beta-hydroxycholanate 3-dehydrogenase (NAD+) forming isoLCA (EC 1.1.1.391), encoded by NZ_CP033898_1_1696343_1695543.
- NAD + 3beta,12alpha-dihydroxy-5beta-cholan-24-oate <-> H+ + NADH + (5beta,12alpha)-12-hydroxy-3-oxocholan-24-oate in the cytosol. 3beta-hydroxycholanate 3-dehydrogenase (NAD+) forming isoDCA (EC 1.1.1.391), encoded by NZ_CP033898_1_1696343_1695543.
- H+ [cytosol] + NADH [cytosol] + (5beta,7alpha,12alpha)-7,12-dihydroxy-3-oxocholan-24-oate [extracellular space] <-> NAD [cytosol] + (3beta,5beta,7alpha,12alpha)-3,7,12-trihydroxycholan-24-oate [extracellular space]. 3-beta hydroxysteroid dehydrogenase, NAD+ dependent (EC 1.1.1.391), encoded by NZ_CP033898_1_1696343_1695543.

Subsystem: iso-bile acids biosynthesis I